A KEGG organism pathway
Organism: Bacteroides parvus (Prokaryotes > Bacteria > Bacteroidota > Bacteroides)
Genes are placed on KEGG's reference pathway by orthology. The organism may not use every step.

Reaction sequence 1:
Step 1: Acetyl-CoA <=> Acetyl phosphate. Acetyl-CoA + Orthophosphate <=> CoA + Acetyl phosphate (R00230, EC 2.3.1.8). Catalysed by phosphate acetyltransferase: pta (JXR92_002035).
Step 2: Acetyl phosphate <=> Acetate. ATP + Acetate <=> ADP + Acetyl phosphate (R00315, EC 2.7.2.1). Catalysed by acetate kinase: JXR92_002030.

Reaction sequence 2 (genes listed for only part of it):
Step 1: Acetyl-CoA => Pyruvate. 2 Reduced ferredoxin + Acetyl-CoA + CO2 + 2 H+ <=> 2 Oxidized ferredoxin + Pyruvate + CoA (R01196, EC 1.2.7.1, 1.2.7.11). Catalysed by 2-oxoglutarate/2-oxoacid ferredoxin oxidoreductase subunit alpha: JXR92_003090, JXR92_010120; 2-oxoglutarate/2-oxoacid ferredoxin oxidoreductase subunit beta: JXR92_003095, JXR92_010110; pyruvate-ferredoxin/flavodoxin oxidoreductase: nifJ (JXR92_008675). Alternatively: Pyruvate + CoA + Oxidized flavodoxin <=> Acetyl-CoA + CO2 + Reduced flavodoxin (R10866, EC 1.2.8.1). Catalysed by pyruvate-ferredoxin/flavodoxin oxidoreductase: nifJ.
Step 2: Pyruvate => Phosphoenolpyruvate. ATP + Pyruvate + Orthophosphate <=> AMP + Phosphoenolpyruvate + Diphosphate (R00206, EC 2.7.9.1). Catalysed by pyruvate, orthophosphate dikinase: ppdK (JXR92_011235).
Step 3: Phosphoenolpyruvate => Oxaloacetate. Reaction R00345. No gene is listed for this step.
* Alternative to steps 2-3: Pyruvate => Oxaloacetate. ATP + Pyruvate + HCO3- <=> ADP + Orthophosphate + Oxaloacetate (R00344, EC 6.4.1.1). Catalysed by pyruvate carboxylase subunit B: JXR92_008810, JXR92_011105.
Step 4: Oxaloacetate => (S)-Malate. (S)-Malate + NAD+ <=> Oxaloacetate + NADH + H+ (R00342, EC 1.1.1.37). Catalysed by malate dehydrogenase: mdh (JXR92_000805), JXR92_001800.
Step 5: (S)-Malate <=> Fumarate. (S)-Malate <=> Fumarate + H2O (R01082, EC 4.2.1.2). Catalysed by fumarate hydratase, class I: JXR92_006780.
Step 6: Fumarate <=> Succinate. Quinone + Succinate <=> Hydroquinone + Fumarate (R02164, EC 1.3.5.1). Catalysed by succinate dehydrogenase flavoprotein subunit: JXR92_003520; succinate dehydrogenase iron-sulfur subunit: JXR92_003525; succinate dehydrogenase cytochrome b subunit: JXR92_003515.
Step 7: Succinate => Succinyl-CoA. Reaction R00405. No gene is listed for this step.
Step 8: Succinyl-CoA => 2-Oxoglutarate. 2 Reduced ferredoxin + Succinyl-CoA + CO2 + 2 H+ <=> 2 Oxidized ferredoxin + 2-Oxoglutarate + CoA (R01197, EC 1.2.7.11, 1.2.7.3). Catalysed by 2-oxoglutarate/2-oxoacid ferredoxin oxidoreductase subunit alpha: JXR92_003090, JXR92_010120; 2-oxoglutarate/2-oxoacid ferredoxin oxidoreductase subunit beta: JXR92_003095, JXR92_010110; 2-oxoglutarate ferredoxin oxidoreductase subunit delta: JXR92_010125; 2-oxoglutarate ferredoxin oxidoreductase subunit gamma: JXR92_010105.
Step 9: 2-Oxoglutarate => Isocitrate. Isocitrate + NADP+ <=> 2-Oxoglutarate + CO2 + NADPH + H+ (R00267, EC 1.1.1.42). Catalysed by isocitrate dehydrogenase: icd (JXR92_017180).
Step 10: Isocitrate => cis-Aconitate. Isocitrate <=> cis-Aconitate + H2O (R01900, EC 4.2.1.3). Catalysed by aconitate hydratase: JXR92_017185.
Step 11: cis-Aconitate => Citrate. Citrate <=> cis-Aconitate + H2O (R01325, EC 4.2.1.3). Catalysed by aconitate hydratase: JXR92_017185.
Step 12: Citrate => (3S)-Citryl-CoA. Reaction R01322. No gene is listed for this step.
Step 13: (3S)-Citryl-CoA => Oxaloacetate + Acetyl-CoA. Reaction R00354. No gene is listed for this step.

Further reactions:
* Acetyl-CoA => Malonyl-CoA. ATP + Acetyl-CoA + HCO3- <=> ADP + Orthophosphate + Malonyl-CoA (R00742, EC 6.4.1.2). Catalysed by acetyl-CoA carboxylase, biotin carboxylase subunit: accC (JXR92_012235).
* (S)-Methylmalonyl-CoA => (R)-Methylmalonyl-CoA. (R)-Methylmalonyl-CoA <=> (S)-Methylmalonyl-CoA (R02765, EC 5.1.99.1). Catalysed by methylmalonyl-CoA/ethylmalonyl-CoA epimerase: mce (JXR92_009610).
* (R)-Methylmalonyl-CoA <=> Succinyl-CoA (R00833, EC 5.4.99.2). Catalysed by methylmalonyl-CoA mutase: scpA (JXR92_017260), mutA (JXR92_017265).
* Formate + Tetrahydrofolate => 10-Formyltetrahydrofolate. Tetrahydrofolate + Formate + ATP <=> ADP + Orthophosphate + 10-Formyltetrahydrofolate (R00943, EC 6.3.4.3). Catalysed by formate--tetrahydrofolate ligase: JXR92_012645.
* 10-Formyltetrahydrofolate => 5,10-Methenyltetrahydrofolate. 5,10-Methenyltetrahydrofolate + H2O <=> 10-Formyltetrahydrofolate + H+ (R01655, EC 3.5.4.9). Catalysed by methylenetetrahydrofolate dehydrogenase (NADP+) / methenyltetrahydrofolate cyclohydrolase: folD (JXR92_015235); methenyltetrahydrofolate cyclohydrolase: JXR92_006185.
* 5,10-Methenyltetrahydrofolate => 5,10-Methylenetetrahydrofolate. 5,10-Methylenetetrahydrofolate + NADP+ <=> 5,10-Methenyltetrahydrofolate + NADPH (R01220, EC 1.5.1.5). Catalysed by methylenetetrahydrofolate dehydrogenase (NADP+) / methenyltetrahydrofolate cyclohydrolase: folD.
* 5,10-Methylenetetrahydrofolate => 5-Methyltetrahydrofolate. 5-Methyltetrahydrofolate + NAD+ <=> 5,10-Methylenetetrahydrofolate + NADH + H+ (R07168, EC 1.5.1.54). Catalysed by methylenetetrahydrofolate reductase (NADH): metF (JXR92_006495).
* Acetate => Acetyl-CoA. ATP + Acetate + CoA <=> AMP + Diphosphate + Acetyl-CoA (R00235, EC 6.2.1.1). Catalysed by acetyl-CoA synthetase: JXR92_001855.

Compounds on the reference map, across all species:
CO2; Pyruvate; Acetyl-CoA; 2-Oxoglutarate; Acetate; Oxaloacetate; Succinate; Glyoxylate; Formate; Phosphoenolpyruvate; Malonyl-CoA; Succinyl-CoA; Propanoyl-CoA; Tetrahydrofolate; Fumarate; 5,10-Methylenetetrahydrofolate; (S)-Malate; Citrate; 3-Oxopropanoate; Acetyl phosphate; Succinate semialdehyde; 10-Formyltetrahydrofolate; CO; HCO3-; Isocitrate; Acetoacetyl-CoA; cis-Aconitate; 5-Methyltetrahydrofolate; 5,10-Methenyltetrahydrofolate; (3S)-Citryl-CoA; (S)-Methylmalonyl-CoA; Crotonoyl-CoA; Propenoyl-CoA; 4-Hydroxybutanoic acid; (3S)-Citramalyl-CoA; 3-Hydroxypropanoate; (S)-3-Hydroxybutanoyl-CoA; (R)-Methylmalonyl-CoA; L-Malyl-CoA; 3-Hydroxypropionyl-CoA; L-erythro-3-Methylmalyl-CoA; 2-Methylfumaryl-CoA; 4-Hydroxybutyryl-CoA; 3-Methylfumaryl-CoA

The pathway described above: Carbon fixation pathways in prokaryotes - Bacteroides parvus
KEGG pathway bhum00720
Class: Metabolism > Energy metabolism

Carbon fixation is an important pathway for autotrophs living in various environments. Plants and cyanobacteria fix CO2 as organic compounds using solar energy mainly by the reductive pentose phosphate cycle (also called Calvin cycle, Calvin-Benson cycle, or Calvin-Benson-Bassham cycle). There are, at least, five additional carbon fixation pathways known to exist in autotrophic bacteria and archaea, which differ in reducing compounds, energy source, and oxygen sensitivity of enzymes. (i) The reductive citric acid cycle (Arnon-Buchanan cycle) is found in microaerophiles and anaerobes, such as green sulfur bacteria. In one complete turn of this cycle, four molecules of CO2 are fixed by the enzymes that are sensitive to oxygen, resulting in the production of one molecule of oxaloacetate, which is itself an intermediate of the cycle. (ii) The reductive acetyl-CoA pathway (Wood-Ljungdahl pathway) is found in strictly anaerobic bacteria and archaea (Proteobacteria, Planctomycetes, Spirochaetes, and Euryarchaeota), some of which are methane-forming. A bifunctional enzyme, carbon monoxide dehydrogenase/acetyl-CoA synthase, catalyzes the reactions from CO2 to CO and from CO2 to a methyl group, and then to generate acetyl-CoA. (iii) The 3-hydroxypropionate bicycle is found in some green non-sulphur bacteria of the family Chloroflexaceae. In one complete turn of this bicycle, three molecules of bicarbonate are converted into one molecule of pyruvate. In addition, this bicycle provides the secondary benefit of useful intermediates for biosynthesis: acetyl-CoA, glyoxylate, and succinyl-CoA. (iv) The hydroxypropionate-hydroxybutyrate cycle is found in aerobic Crenarchaeota, Acidianus, Metallosphaera, and Sulfolobales. Some of the intermediates and the carboxylation reactions are the same as in the 3-hydroxypropionate bicycle. One complete turn of this cycle generates two molecules of acetyl-CoA, one of which is reutilized in the the cycle and the other is removed for cell material biosynthesis. (v) The dicarboxylate-hydroxybutyrate cycle was named after its intermediates: succinate (a kind of dicarboxylate) and hydroxybutyrate. This cycle has been found only in Ignicoccus hospitals, a strictly anaerobic hyperthermophilic archaea. Recent genome study suggests that this cycle may exist in Desulfurococcales (to which Ignicoccus belongs) and Thermoproteales (a taxon close to the origin of archaea). The first half of the cycle, from acetyl-CoA to succinate-CoA, corresponds to the reductive citric acid cycle and the latter half of the cycle, from succinate-CoA to two molecules of acetyl-CoA, corresponds to the hydroxypropionate-hydroxybutyrate cycle.

Modules complete in this genome:
* Phosphate acetyltransferase-acetate kinase pathway, acetyl-CoA => acetate (M00579)

Related pathways:
* Carbon fixation by Calvin cycle
